Cellulose degradation in Pleurotus ostreatus

Class: Glycan metabolism. Proteins placed by automatic annotation (unreviewed entries).

Other members. Genes: PC9H_004801 (A0A8H7A2N1), PC9H_001243 (A0A8H7A5P7), PC9H_001733 (A0A8H7DYZ4)
